# Vang08g00590 targets

Organism: Vigna angularis
Source: PlantRegMap
Method: promoter motif matches that lie in conserved elements or pass the FunTFBS conservation filter

Targets with a functional binding site (FunTFBS) (180):
Vang0002ss00660, Vang0004ss00120, Vang0010ss00850, Vang0010ss02240, Vang0010ss02300, Vang0010ss03180, Vang0017s01020, Vang0021ss01700, Vang0021ss01850, Vang0021ss02510, Vang0022ss01080, Vang0022ss03390, Vang0022ss04480, Vang0029ss00170, Vang0029ss00800, Vang0032ss02270, Vang0032ss02450, Vang0033ss01730, Vang0039ss01800, Vang0041ss00590, Vang0045ss00760, Vang0045ss01530, Vang0051s00280, Vang0057ss02270, Vang0064ss00390,
Vang0065s00600, Vang0066ss00290, Vang0069ss00350, Vang0069ss00740, Vang0069ss01400, Vang0082s00340, Vang0087s00390, Vang0110s00250, Vang0121s00320, Vang0121s00330, Vang0121s00460, Vang0121s00560, Vang0145s00620, Vang0145s00760, Vang0156s00030, Vang0172s00690, Vang0174s00190, Vang0176s00120, Vang0182s00660, Vang0184s00490, Vang0197s00150, Vang01g00100, Vang01g01200, Vang01g01890, Vang01g03510,
Vang01g03530, Vang01g03730, Vang01g06730, Vang01g07110, Vang01g07170, Vang01g07580, Vang01g11670, Vang01g11940, Vang01g12990, Vang01g16610, Vang01g18520, Vang01g18780, Vang0203s00120, Vang0221s00160, Vang0238s00240, Vang0256s00020, Vang0273s00020, Vang02g01020, Vang02g01840, Vang02g05040, Vang02g06570, Vang02g07100, Vang02g08100, Vang02g08630, Vang02g08810,
Vang02g09410, Vang0304s00220, Vang0308s00230, Vang0352s00060, Vang0378s00170, Vang0387s00150, Vang03g00550, Vang03g00820, Vang03g01170, Vang03g04710, Vang03g05210, Vang03g06010, Vang03g06180, Vang03g08260, Vang03g09480, Vang03g09900, Vang03g10950, Vang03g11620, Vang03g12430, Vang03g13350, Vang03g16180, Vang03g16980, Vang03g17830, Vang0453s00100, Vang0483s00010,
Vang04g01000, Vang04g02110, Vang04g04050, Vang04g04760, Vang04g07500, Vang04g07870, Vang04g08530, Vang04g08970, Vang04g10110, Vang04g11530, Vang04g14480, Vang0558s00050, Vang05g00110, Vang05g02780, Vang05g03460, Vang05g04190, Vang05g05460, Vang05g05570, Vang05g08150, Vang05g08220, Vang05g10670, Vang0682s00020, Vang06g01810, Vang06g04710, Vang06g05010,
Vang06g05320, Vang06g06940, Vang06g12080, Vang06g14160, Vang06g20050, Vang06g22000, Vang06g24720, Vang06g25000, Vang06g25610, Vang06g25810, Vang07g00540, Vang07g00570, Vang07g01180, Vang07g05580, Vang07g05620, Vang07g06080, Vang07g07620, Vang0868s00050, Vang08g00590, Vang08g02060, Vang0907s00020, Vang0961s00020, Vang09g00660, Vang09g00780, Vang09g01030,
Vang09g02420, Vang09g02470, Vang09g03720, Vang09g05290, Vang09g05320, Vang09g05910, Vang09g06080, Vang10g01400, Vang10g01710, Vang10g02020, Vang10g03200, Vang11g00030, Vang11g02920, Vang11g04570, Vang11g05920, Vang11g08940, Vang11g09930, Vang11g10580, Vang11g11310, Vang11g11430, Vang11g11530, Vang11g11610, Vang11g11770, Vang11g12550, Vang11g13860,
Vang11g15850, Vang11g16400, Vang11g16900, Vang11g17170, Vang11g17780

Targets with a motif in a conserved element (319):
Vang06g07090, Vang04g05770, Vang11g07520, Vang11g13540, Vang07g01410, Vang11g12120, Vang01g08620, Vang0010ss00010, Vang11g14680, Vang01g11820, Vang0021ss00200, Vang0058ss00460, Vang05g09680, Vang03g06070, Vang0039ss00440, Vang09g03950, Vang0027ss00780, Vang06g18070, Vang04g17020, Vang0013ss01260, Vang06g11800, Vang03g17550, Vang10g01350, Vang0057ss01630, Vang11g03420,
Vang07g04070, Vang0308s00020, Vang0069ss00700, Vang02g10960, Vang07g07670, Vang04g15310, Vang01g04680, Vang09g00110, Vang0471s00040, Vang02g04040, Vang0010ss01690, Vang04g01330, Vang06g14260, Vang0069ss00920, Vang08g05840, Vang0033ss00980, Vang05g07130, Vang03g11860, Vang01g08380, Vang0221s00140, Vang0071ss00850, Vang0537s00070, Vang10g03370, Vang03g02750, Vang0174s00310,
Vang11g13440, Vang05g03710, Vang09g00760, Vang01g01100, Vang05g00580, Vang0174s00370, Vang11g03100, Vang0010ss03200, Vang03g01800, Vang0182s00080, Vang07g00030, Vang04g09560, Vang11g10390, Vang0004ss00170, Vang11g02030, Vang01g09500, Vang02g02260, Vang02g07900, Vang06g14120, Vang04g05430, Vang0066ss00180, Vang01g05620, Vang11g04810, Vang07g07280, Vang0022ss03130,
Vang08g00820, Vang01g10660, Vang01g01380, Vang06g05350, Vang10g05580, Vang02g07710, Vang10g07130, Vang0084s00040, Vang02g02320, Vang0082s00130, Vang0069ss00010, Vang09g07130, Vang05g10600, Vang03g07650, Vang05g00230, Vang07g01120, Vang11g18260, Vang0052ss00090, Vang08g00020, Vang05g09670, Vang0022ss00960, Vang05g01350, Vang0027ss00210, Vang07g04540, Vang03g06400,
Vang08g00350, Vang05g02830, Vang05g03120, Vang0032ss00460, Vang11g10410, Vang07g02690, Vang0022ss00140, Vang0109s00170, Vang02g09000, Vang02g12780, Vang0004ss00090, Vang01g05260, Vang0057s00280, Vang05g04040, Vang05g05600, Vang0039ss01290, Vang0016ss00410, Vang03g02130, Vang07g00380, Vang0229s00360, Vang09g03650, Vang10g01160, Vang11g03110, Vang11g00390, Vang11g08310,
Vang0121s00660, Vang03g03840, Vang0033ss00310, Vang01g01340, Vang0268s00350, Vang0449s00030, Vang03g04130, Vang0038s00670, Vang0051s00530, Vang07g01350, Vang0057s00570, Vang03g14370, Vang10g04180, Vang0121s00710, Vang04g07080, Vang03g05230, Vang01g06790, Vang0069ss00440, Vang11g13920, Vang02g14400, Vang0022ss04590, Vang11g07660, Vang0541s00020, Vang04g17270, Vang01g08780,
Vang0557s00010, Vang0076s00050, Vang0308s00290, Vang11g09010, Vang0069ss00420, Vang0069ss00370, Vang0121s00020, Vang03g06160, Vang03g14450, Vang0005s01610, Vang0029ss00290, Vang04g04060, Vang10g05080, Vang0013ss00130, Vang02g00880, Vang04g14490, Vang02g15720, Vang03g07030, Vang03g05590, Vang07g07880, Vang05g03400, Vang11g15870, Vang1384s00010, Vang0057ss01870, Vang02g10410,
Vang01g06770, Vang04g09030, Vang0084s00100, Vang11g14020, Vang04g04310, Vang11g09800, Vang0066ss00150, Vang06g18250, Vang08g02150, Vang11g16070, Vang0733s00020, Vang0010ss01320, Vang06g17980, Vang0022ss00460, Vang0090s00060, Vang0562s00070, Vang01g15440, Vang10g03400, Vang05g04840, Vang11g10120, Vang01g02660, Vang0010ss01700, Vang06g15200, Vang03g04070, Vang03g05380,
Vang0174s00030, Vang0011ss00020, Vang03g17370, Vang0021ss02400, Vang0069ss01890, Vang04g17060, Vang0995s00030, Vang0172s00520, Vang11g17800, Vang02g11430, Vang02g12790, Vang06g07520, Vang0002ss01440, Vang0033ss01720, Vang0022ss02810, Vang07g02680, Vang05g05560, Vang0087s00250, Vang07g04580, Vang09g06230, Vang0370s00210, Vang02g02580, Vang0071ss00990, Vang0071ss01020, Vang0064ss00020,
Vang11g06600, Vang06g05670, Vang08g03200, Vang04g02640, Vang03g17880, Vang04g13640, Vang0228s00300, Vang04g12840, Vang03g10270, Vang02g01520, Vang11g11040, Vang03g17510, Vang05g08980, Vang03g07360, Vang11g03510, Vang02g00100, Vang11g08620, Vang07g04220, Vang05g00720, Vang11g12430, Vang01g04980, Vang06g13420, Vang11g06850, Vang10g04320, Vang03g10900,
Vang08g03490, Vang0069ss00560, Vang05g03220, Vang03g01410, Vang0010ss00750, Vang09g05350, Vang06g10270, Vang0182s00580, Vang11g18860, Vang0022ss03680, Vang04g00920, Vang01g00140, Vang0026ss00290, Vang0692s00060, Vang0678s00040, Vang0771s00010, Vang11g10360, Vang0022ss00750, Vang0538s00050, Vang04g08800, Vang0174s00270, Vang03g07410, Vang01g08370, Vang06g17280, Vang03g12960,
Vang06g02440, Vang0058ss00450, Vang04g17690, Vang0041ss00850, Vang0308s00110, Vang0273s00070, Vang0010ss00150, Vang0665s00010, Vang07g04010, Vang0182s00460, Vang0452s00100, Vang0575s00010, Vang02g00200, Vang0033ss01240, Vang04g00350, Vang0126s00150, Vang11g15830, Vang04g10470, Vang11g13610, Vang10g01500, Vang04g08480, Vang06g16210, Vang03g14190, Vang02g07210, Vang0870s00040,
Vang0069ss01040, Vang0069ss00390, Vang0057ss00910, Vang0065s00580, Vang01g06000, Vang0065s00030, Vang03g05670, Vang03g05310, Vang06g14800, Vang11g11230, Vang09g03170, Vang0759s00020, Vang0678s00030, Vang09g02620, Vang11g01600, Vang06g14470, Vang08g00580, Vang04g01690, Vang0134s00110
